Fatty acid degradation in Ciona intestinalis
Subsystem of Path2Models BMID000000140496, a genome-scale metabolic model of Ciona intestinalis. It holds 34 reactions and 27 genes.
The model assigns no subsystems; reactions are grouped by the KEGG pathway of their KEGG reaction, so a group may be only a fragment of its pathway. Arrows are two-way because the pipeline did not curate directions.

1. myristoyl-CoA:acetylCoA C-myristoyltransferase (MNXR348_i), EC 2.3.1.155, 2.3.1.16, 2.3.1.9
   CoA + 3-oxopalmitoyl-CoA(4-) ⇌ acetyl-CoA(4-) + myristoyl-CoA(4-)  (intracellular)
   Genes: LOC100179652
   KEGG R03991

2. Lauroyl-CoA:acetyl-CoA C-acyltransferase (MNXR347_i), EC 2.3.1.155, 2.3.1.16, 2.3.1.9
   CoA + 3-oxotetradecanoyl-CoA ⇌ acetyl-CoA(4-) + lauroyl-CoA(4-)  (intracellular)
   Genes: LOC100179652
   KEGG R03858

3. Decanoyl-CoA:acetyl-CoA C-acyltransferase (MNXR346_i), EC 2.3.1.155, 2.3.1.16, 2.3.1.9
   CoA + 3-oxolauroyl-CoA ⇌ acetyl-CoA(4-) + decanoyl-CoA  (intracellular)
   Genes: LOC100179652
   KEGG R04742

4. Octanoyl-CoA:acetyl-CoA C-acyltransferase (MNXR345_i), EC 2.3.1.155, 2.3.1.16, 2.3.1.9
   CoA + 3-oxodecanoyl-CoA ⇌ acetyl-CoA(4-) + octanoyl-CoA(4-)  (intracellular)
   Genes: LOC100179652
   KEGG R03778

5. Hexanoyl-CoA:acetyl-CoA C-acyltransferase (MNXR344_i), EC 2.3.1.155, 2.3.1.16, 2.3.1.9
   CoA + 3-oxooctanoyl-CoA ⇌ acetyl-CoA(4-) + hexanoyl-CoA  (intracellular)
   Genes: LOC100179652
   KEGG R04747

6. butanoyl-CoA:acetyl-CoA C-butanoyltransferase (MNXR343_i), EC 2.3.1.155, 2.3.1.16, 2.3.1.9
   CoA + 3-oxohexanoyl-CoA ⇌ acetyl-CoA(4-) + butanoyl-CoA  (intracellular)
   Genes: LOC100179652 or LOC100177845
   KEGG R01177

7. Acetyl-CoA:acetyl-CoA C-acetyltransferase (MNXR341_i), EC 2.3.1.16, 2.3.1.9
   CoA + acetoacetyl-CoA(4-) ⇌ 2 acetyl-CoA(4-)  (intracellular)
   Genes: LOC100177845
   KEGG R00238

8. Butanoyl-CoA:oxygen 2-oxidoreductase (MNXR54960_i), EC 1.3.3.6, 1.3.8.1, 1.3.8.7, 1.3.99.-, 1.3.99.2, 1.3.99.3
   H(+) + crotonoyl-CoA(4-) + FADH2 ⇌ H(+) + butanoyl-CoA + FAD  (intracellular)
   Genes: LOC100175610 or LOC100181154 or LOC100181361 or 100186673
   KEGG R01175

9. Hexanoyl-CoA:(acceptor) 2,3-oxidoreductase (MNXR54961_i), EC 1.3.3.6, 1.3.8.1, 1.3.8.7, 1.3.8.8, 1.3.99.-, 1.3.99.13, 1.3.99.2, 1.3.99.3
   H(+) + FADH2 + trans-hex-2-enoyl-CoA ⇌ H(+) + hexanoyl-CoA + FAD  (intracellular)
   Genes: LOC100175610 or LOC100180056 or LOC100181154 or LOC100181361 or 100186673
   KEGG R04751

10. Octanoyl-CoA:oxygen 2-oxidoreductase (MNXR54962_i), EC 1.3.3.6, 1.3.8.7, 1.3.8.8, 1.3.99.-, 1.3.99.13, 1.3.99.3
   H(+) + octanoyl-CoA(4-) + FAD ⇌ H(+) + FADH2 + trans-oct-2-enoyl-CoA  (intracellular)
   Genes: LOC100180056 or LOC100181154 or LOC100181361 or 100186673
   KEGG R03777

11. (S)-Hydroxyoctanoyl-CoA hydro-lyase (MNXR1867_i), EC 4.2.1.17, 4.2.1.74
   H2O + trans-oct-2-enoyl-CoA ⇌ (S)-3-hydroxyoctanoyl-CoA  (intracellular)
   Genes: LOC100181980 or LOC100186995 or LOC100182913
   KEGG R04746

12. (S)-hydroxyoctanoyl-CoA:NAD+ oxidoreductase (MNXR2902_i), EC 1.1.1.211, 1.1.1.35
   H(+) + NADH(2-) + 3-oxooctanoyl-CoA ⇌ (S)-3-hydroxyoctanoyl-CoA + NAD(+)  (intracellular)
   Genes: LOC100181980 or LOC100187496 or LOC100182913
   KEGG R04745

13. (S)-3-Hydroxyhexadecanoyl-CoA:NAD+ oxidoreductase (MNXR2906_i), EC 1.1.1.211, 1.1.1.35
   H(+) + NADH(2-) + 3-oxopalmitoyl-CoA(4-) ⇌ NAD(+) + (S)-3-hydroxypalmitoyl-CoA  (intracellular)
   Genes: LOC100181980 or LOC100182913 or LOC100187496
   KEGG R04737

14. (S)-3-Hydroxyhexadecanoyl-CoA hydro-lyase (MNXR1871_i), EC 4.2.1.17, 4.2.1.74
   H2O + (E)-hexadec-2-enoyl-CoA ⇌ (S)-3-hydroxypalmitoyl-CoA  (intracellular)
   Genes: LOC100181980 or LOC100186995 or LOC100182913
   KEGG R04738

15. (S)-3-Hydroxytetradecanoyl-CoA:NAD+ oxidoreductase (MNXR2905_i), EC 1.1.1.211, 1.1.1.35
   H(+) + NADH(2-) + 3-oxotetradecanoyl-CoA ⇌ (S)-3-hydroxytetradecanoyl-CoA + NAD(+)  (intracellular)
   Genes: LOC100181980 or LOC100182913 or LOC100187496
   KEGG R04739

16. (S)-3-Hydroxytetradecanoyl-CoA hydro-lyase (MNXR1870_i), EC 4.2.1.17, 4.2.1.74
   H2O + trans-tetradec-2-enoyl-CoA ⇌ (S)-3-hydroxytetradecanoyl-CoA  (intracellular)
   Genes: LOC100181980 or LOC100186995 or LOC100182913
   KEGG R04740

17. (S)-3-hydroxydodecanoyl-CoA:NAD+ oxidoreductase (MNXR2904_i), EC 1.1.1.211, 1.1.1.35
   H(+) + NADH(2-) + 3-oxolauroyl-CoA ⇌ (S)-3-hydroxylauroyl-CoA + NAD(+)  (intracellular)
   Genes: LOC100181980 or LOC100182913 or LOC100187496
   KEGG R04741

18. (S)-3-Hydroxydodecanoyl-CoA hydro-lyase (MNXR1869_i), EC 4.2.1.17, 4.2.1.74
   H2O + trans-dodec-2-enoyl-CoA(4-) ⇌ (S)-3-hydroxylauroyl-CoA  (intracellular)
   Genes: LOC100181980 or LOC100186995 or LOC100182913
   KEGG R04170

19. (S)-hydroxydecanoyl-CoA:NAD+ oxidoreductase (MNXR2903_i), EC 1.1.1.211, 1.1.1.35
   H(+) + NADH(2-) + 3-oxodecanoyl-CoA ⇌ (S)-3-hydroxydecanoyl-CoA + NAD(+)  (intracellular)
   Genes: LOC100181980 or LOC100187496 or LOC100182913
   KEGG R04743

20. (S)-Hydroxydecanoyl-CoA hydro-lyase (MNXR1868_i), EC 4.2.1.17, 4.2.1.74
   H2O + trans-dec-2-enoyl-CoA ⇌ (S)-3-hydroxydecanoyl-CoA  (intracellular)
   Genes: LOC100181980 or LOC100186995 or LOC100182913
   KEGG R04744

21. (S)-hydroxyhexanoyl-CoA:NAD+ oxidoreductase (MNXR2901_i), EC 1.1.1.211, 1.1.1.35
   H(+) + NADH(2-) + 3-oxohexanoyl-CoA ⇌ (S)-3-hydroxyhexanoyl-CoA + NAD(+)  (intracellular)
   Genes: LOC100181980 or LOC100187496 or LOC100182913
   KEGG R04748

22. (S)-Hydroxyhexanoyl-CoA hydro-lyase (MNXR1866_i), EC 4.2.1.-, 4.2.1.17, 4.2.1.74
   H2O + trans-hex-2-enoyl-CoA ⇌ (S)-3-hydroxyhexanoyl-CoA  (intracellular)
   Genes: LOC100181980 or LOC100186995 or LOC100182913
   KEGG R04749

23. (S)-3-Hydroxybutanoyl-CoA:NAD+ oxidoreductase (MNXR2899_i), EC 1.1.1.157, 1.1.1.211, 1.1.1.35
   H(+) + NADH(2-) + acetoacetyl-CoA(4-) ⇌ (S)-3-hydroxybutanoyl-CoA(4-) + NAD(+)  (intracellular)
   Genes: LOC100182913 or LOC100187496
   KEGG R01975

24. (S)-3-Hydroxybutanoyl-CoA hydro-lyase (MNXR1863_i), EC 4.2.1.-, 4.2.1.116, 4.2.1.17, 4.2.1.55
   H2O + crotonoyl-CoA(4-) ⇌ (S)-3-hydroxybutanoyl-CoA(4-)  (intracellular)
   Genes: LOC100181980 or LOC100182913 or LOC100186995
   KEGG R03026

25. primary_alcohol:NAD+ oxidoreductase (MNXR5765_i), EC 1.1.1.1, 1.1.1.71
   H(+) + NADH(2-) + aldehyde ⇌ NAD(+) + a primary alcohol  (intracellular)
   Genes: LOC100187292 or adh3
   KEGG R00623, R07326

26. Aldehyde:NAD+ oxidoreductase (MNXR5569_i), EC 1.2.1.3, 1.2.1.5
   H2O + aldehyde + NAD(+) ⇌ 2 H(+) + NADH(2-) + fatty acid anion  (intracellular)
   Genes: LOC100175301 or LOC100175707 or LOC100183764 or LOC100184485
   KEGG R00538, R00631

27. Decanoyl-CoA:(acceptor) 2,3-oxidoreductase (MNXR54963_i), EC 1.3.3.6, 1.3.8.7, 1.3.8.8, 1.3.99.-, 1.3.99.13, 1.3.99.3
   H(+) + FADH2 + trans-dec-2-enoyl-CoA ⇌ H(+) + decanoyl-CoA + FAD  (intracellular)
   Genes: LOC100180056 or LOC100181154 or LOC100181361 or 100186673
   KEGG R04754

28. Lauroyl-CoA:(acceptor) 2,3-oxidoreductase (MNXR54964_i), EC 1.3.3.6, 1.3.8.7, 1.3.8.8, 1.3.99.-, 1.3.99.13, 1.3.99.3
   H(+) + lauroyl-CoA(4-) + FAD ⇌ H(+) + FADH2 + trans-dodec-2-enoyl-CoA(4-)  (intracellular)
   Genes: LOC100180056 or LOC100181154 or LOC100181361 or 100186673
   KEGG R03857

29. Tetradecanoyl-CoA:(acceptor) 2,3-oxidoreductase (MNXR54965_i), EC 1.3.3.6, 1.3.8.7, 1.3.8.8, 1.3.8.9, 1.3.99.-, 1.3.99.13, 1.3.99.3
   H(+) + myristoyl-CoA(4-) + FAD ⇌ H(+) + FADH2 + trans-tetradec-2-enoyl-CoA  (intracellular)
   Genes: LOC100180056 or LOC100181154 or LOC100181361 or 100186673
   KEGG R03990

30. cis,cis-3,6-Dodecadienoyl-CoA delta3-cis-delta2-trans-isomerase (MNXR41664_i), EC 5.3.3.8
   trans,cis-Lauro-2,6-dienoyl-CoA ⇌ cis,cis-3,6-Dodecadienoyl-CoA  (intracellular)
   Genes: LOC100180101 or LOC100182323 or LOC100182913
   KEGG R04756

31. Glutaryl-CoA:(acceptor) 2,3-oxidoreductase (decarboxylating) (MNXR55598_i), EC 1.3.8.6, 1.3.99.7
   H(+) + CO(2) + crotonoyl-CoA(4-) + FADH2 ⇌ 2 H(+) + glutaryl-CoA(5-) + FAD  (intracellular)
   Genes: LOC100184635
   KEGG R02487

32. Palmitate:CoA ligase (AMP-forming) (MNXR2003_i), EC 6.2.1.12, 6.2.1.3
   diphosphate(3-) + AMP + palmitoyl-CoA ⇌ palmitate + CoA + ATP  (intracellular)
   Genes: LOC100175746 or LOC100185939 or LOC100177362 or LOC100183454
   KEGG R01280

33. Palmitoyl-CoA:oxygen 2-oxidoreductase (MNXR54966_i), EC 1.3.3.6, 1.3.8.7, 1.3.8.8, 1.3.8.9, 1.3.99.-, 1.3.99.13, 1.3.99.3
   H(+) + palmitoyl-CoA + FAD ⇌ H(+) + FADH2 + (E)-hexadec-2-enoyl-CoA  (intracellular)
   Genes: LOC100180056 or LOC100181154 or LOC100181361 or 100186673
   KEGG R01279

34. Palmitoyl-CoA:L-carnitine O-palmitoyltransferase (MNXR1001_i), EC 2.3.1.21
   (R)-carnitine + palmitoyl-CoA ⇌ CoA + (S)-palmitoylcarnitine  (intracellular)
   Genes: LOC100175546 or LOC100184443 or LOC100186654
   KEGG R01923

Genes: LOC100181980, LOC100186995, LOC100182913, LOC100187496, LOC100179652, LOC100177845, LOC100175610, LOC100181154, LOC100181361, 100186673, LOC100180101, LOC100182323, LOC100180056, LOC100187292, adh3, LOC100184635, LOC100175301, LOC100175707, LOC100183764, LOC100184485, LOC100175746, LOC100185939, LOC100177362, LOC100183454, LOC100175546, LOC100184443, LOC100186654